One subsystem of KBase model GCF_000069225.1, a genome-scale metabolic model of Clavibacter sepedonicus: 8 reactions and 12 genes.
The model file names no subsystems; reactions are grouped by the subsystem or pathway that their identifiers have in BiGG, VMH, KEGG or MetaCyc, so a group may be only a fragment of its pathway.

1. N-Acetyl-D-glucosamine-6-phosphate amidohydrolase, EC 3.5.1.25
   H2O + N-Acetyl-D-glucosamine 6-phosphate <=> Acetate + D-Glucosamine phosphate  (cytosol)
   Genes: CMS_RS04585
   KEGG R02059

2. D-glucosamine-6-phosphate aminohydrolase (ketol isomerizing), EC 3.5.99.6
   H2O + D-Glucosamine phosphate => NH3 + D-fructose-6-phosphate  (cytosol)
   Genes: CMS_RS04580 and CMS_RS04625
   KEGG R00765

3. D-Glucosamine 1-phosphate 1,6-phosphomutase, EC 5.4.2.10
   D-Glucosamine1-phosphate <=> D-Glucosamine phosphate  (cytosol)
   Genes: glmM
   KEGG R02060

4. UDP-N-acetylmuramate:NADP+ oxidoreductase, EC 1.1.1.158, 1.3.1.98
   NADP + UDP-MurNAc <=> NADPH + H+ + UDP-N-acetylglucosamine enolpyruvate  (cytosol)
   Genes: CMS_RS12930
   KEGG R03192

5. Phosphoenolpyruvate:UDP-N-acetyl-D-glucosamine 1-carboxyvinyl-transferase, EC 2.5.1.7
   UDP-N-acetylglucosamine + Phosphoenolpyruvate <=> Phosphate + UDP-N-acetylglucosamine enolpyruvate  (cytosol)
   Genes: murA
   KEGG R00660

6. Acetyl-CoA:D-glucosamine-1-phosphate N-acetyltransferase, EC 2.3.1.157
   Acetyl-CoA + D-Glucosamine1-phosphate => CoA + H+ + N-Acetyl-D-glucosamine1-phosphate  (cytosol)
   Genes: glmU
   KEGG R05332

7. UTP:N-acetyl-alpha-D-glucosamine-1-phosphate uridylyltransferase, EC 2.7.7.23
   UTP + N-Acetyl-D-glucosamine1-phosphate <=> PPi + UDP-N-acetylglucosamine  (cytosol)
   Genes: glmU
   KEGG R00416

8. UDP-N-acetyl-D-glucosamine 4-epimerase, EC 5.1.3.2, 5.1.3.7
   UDP-N-acetylglucosamine <=> UDP-N-acetyl-D-galactosamine  (cytosol)
   Genes: CMS_RS02450 and galE and CMS_RS09605 and CMS_RS00575 and CMS_RS11610
   KEGG R00418

Subsystem: Amino sugar and nucleotide sugar metabolism